Target: Samtor
Organism: Mus musculus (translated from human by orthology)
Evidence: text mining, prediction, high-throughput screens or automatic expansion of pathway diagrams; not curated as such by hand
Identifier: Q8BXK4
Protein name: S-adenosylmethionine sensor upstream of mTORC1

Text-mined or predicted regulation:
1. Transcription factors without a cited paper, each regulates transcription of Samtor: Arid2 [ReMap, DoRothEA confidence D]; Cebpa, Ctcf, E2f1, Egr1, Ets1, Fos, Foxa1, Gata3, Hnf4a, Runx1, Sox2, Stat1, Tal1, Tfap2c, Tp53, Znf263 [PAZAR, DoRothEA confidence D]; Nrf1 [ENCODE-proximal]